Pathway: Nitrogen metabolism - Levilactobacillus zymae
KEGG pathway lzy00910
Organism: Levilactobacillus zymae (Prokaryotes > Bacteria > Bacilli > Levilactobacillus)
Projected from a reference pathway through KEGG orthologs, so not all of it need apply to this organism.
Class: Metabolism > Energy metabolism

[Dissimilatory nitrate reduction, nitrate => ammonia (module M00530, partly present)]
1) Nitrate => Nitrite. Nitrite + Acceptor + H2O <=> Nitrate + Reduced acceptor (R00798, EC 1.7.99.-). Catalysed by nitrate reductase / nitrite oxidoreductase, alpha subunit: LZ3411_1237, LZ3411_2278; nitrate reductase / nitrite oxidoreductase, beta subunit: LZ3411_1238, LZ3411_2277; nitrate reductase gamma subunit: LZ3411_1240, LZ3411_2275. Alternatively: Nitrate + Hydroquinone <=> Nitrite + Quinone + H2O (R09497, EC 1.7.5.1). Catalysed by nitrate reductase / nitrite oxidoreductase, alpha subunit: LZ3411_1237, LZ3411_2278; nitrate reductase / nitrite oxidoreductase, beta subunit: LZ3411_1238, LZ3411_2277; nitrate reductase gamma subunit: LZ3411_1240, LZ3411_2275.
2) Nitrite => Ammonia. Reaction R00787 or R05712. No gene is listed for this step.

[Further reactions]
- Carbamoyl phosphate => Carbamate. ATP + Carbamate <=> ADP + Carbamoyl phosphate (R01395, EC 2.7.2.2). Catalysed by carbamate kinase: LZ3411_0463.
- Ammonia => L-Glutamine. ATP + L-Glutamate + Ammonia <=> ADP + Orthophosphate + L-Glutamine (R00253, EC 6.3.1.2). Catalysed by glutamine synthetase: LZ3411_1430.

[Other genes on the map]
- LZ3411_2249: Nitrate/nitrite transporter [K02575]
